Glycerophospholipid metabolism in Mucilaginibacter mallensis MP1X4
Subsystem of EMBL GEMs Mucilaginibacter mallensis MP1X4, a genome-scale metabolic model of Mucilaginibacter mallensis MP1X4. It holds 126 reactions and 16 genes.
The model file names no subsystems; reactions are grouped by the subsystem or pathway that their identifiers have in BiGG, VMH, KEGG or MetaCyc, so a group may be only a fragment of its pathway.

1. Acyl-(acyl carrier protein):phosphate acyltransferase (C12:0) (ACPPAT120)
   Dodecanoyl-ACP (n-C12:0ACP) + H+ + Phosphate => Acyl carrier protein + Dodecanoly-phosphate (n-C12:0)  (cytosol)
   Genes: WP_091378996.1

2. Acyl-phosphate:glycerol-3-phosphate acyltransferase (C12:0) (APG3PAT120)
   Dodecanoly-phosphate (n-C12:0) + Glycerol 3-phosphate => 1-dodecanoyl-sn-glycerol 3-phosphate + H+ + Phosphate  (cytosol)
   Genes: WP_091370800.1

3. 1-tetradecanoyl-sn-glycerol 3-phosphate O-acyltransferase (n-C12:0) (AGPAT120), EC 2.3.1.51
   1-dodecanoyl-sn-glycerol 3-phosphate + Dodecanoyl-ACP (n-C12:0ACP) => Acyl carrier protein + 1,2-didodecanoyl-sn-glycerol 3-phosphate  (cytosol)
   Genes: WP_091368031.1 or WP_091380568.1

4. CDP-diacylglycerol synthetase (n-C12:0) (DASYN120), EC 2.7.7.41
   CTP + H+ + 1,2-didodecanoyl-sn-glycerol 3-phosphate => CDP-1,2-didodecanoylglycerol + Diphosphate  (cytosol)
   Genes: WP_091378625.1 or WP_091379432.1

5. Phosphatidylglycerol synthase (n-C12:0) (PGSA120), EC 2.7.8.5
   CDP-1,2-didodecanoylglycerol + Glycerol 3-phosphate => CMP + H+ + Phosphatidylglycerophosphate (didodecanoyl, n-C12:0)  (cytosol)

6. Phosphatidylglycerol phosphate phosphatase (n-C14:0) (PGPP120), EC 3.1.3.27
   H2O + Phosphatidylglycerophosphate (didodecanoyl, n-C12:0) => Phosphatidylglycerol (didodecanoyl, n-C12:0) + Phosphate  (cytosol)
   Genes: WP_091374504.1

7. Phosphatidylserine syntase (n-C12:0) (PSSA120), EC 2.7.8.8
   CDP-1,2-didodecanoylglycerol + L-Serine => CMP + H+ + Phosphatidylserine (didodecanoyl, n-C12:0)  (cytosol)
   Genes: WP_091373692.1

8. Phosphatidylserine decarboxylase (n-C12:0) (PSD120), EC 4.1.1.65
   H+ + Phosphatidylserine (didodecanoyl, n-C12:0) => CO2 + Phosphatidylethanolamine (didodecanoyl, n-C12:0)  (cytosol)
   Genes: WP_091379435.1

9. Phosphatidate phosphatase (n-C12:0) (PAPA120)
   H2O + 1,2-didodecanoyl-sn-glycerol 3-phosphate => 1,2-Diacyl-sn-glycerol (didodecanoyl, n-C12:0) + Phosphate  (cytosol)

10. Diacylglycerol kinase (n-C12:0) (DAGK120)
   1,2-Diacyl-sn-glycerol (didodecanoyl, n-C12:0) + ATP => ADP + H+ + 1,2-didodecanoyl-sn-glycerol 3-phosphate  (cytosol)
   Genes: WP_091379835.1

11. Acyl-(acyl carrier protein):phosphate acyltransferase (C14:0) (ACPPAT140)
   H+ + Myristoyl-ACP (n-C14:0ACP) + Phosphate => Acyl carrier protein + Tetradecanoyl-phosphate (n-C14:0)  (cytosol)
   Genes: WP_091378996.1

12. Acyl-phosphate:glycerol-3-phosphate acyltransferase (C14:0) (APG3PAT140)
   Glycerol 3-phosphate + Tetradecanoyl-phosphate (n-C14:0) => 1-tetradecanoyl-sn-glycerol 3-phosphate + H+ + Phosphate  (cytosol)
   Genes: WP_091370800.1

13. 1-tetradecanoyl-sn-glycerol 3-phosphate O-acyltransferase (n-C14:0) (AGPAT140), EC 2.3.1.51
   1-tetradecanoyl-sn-glycerol 3-phosphate + Myristoyl-ACP (n-C14:0ACP) => Acyl carrier protein + 1,2-ditetradecanoyl-sn-glycerol 3-phosphate  (cytosol)
   Genes: WP_091368031.1 or WP_091380568.1

14. CDP-diacylglycerol synthetase (n-C14:0) (DASYN140), EC 2.7.7.41
   CTP + H+ + 1,2-ditetradecanoyl-sn-glycerol 3-phosphate => CDP-1,2-ditetradecanoylglycerol + Diphosphate  (cytosol)
   Genes: WP_091378625.1 or WP_091379432.1

15. Phosphatidylglycerol synthase (n-C14:0) (PGSA140)
   CDP-1,2-ditetradecanoylglycerol + Glycerol 3-phosphate => CMP + H+ + Phosphatidylglycerophosphate (ditetradecanoyl, n-C14:0)  (cytosol)

16. Phosphatidylglycerol phosphate phosphatase (n-C14:0) (PGPP140)
   H2O + Phosphatidylglycerophosphate (ditetradecanoyl, n-C14:0) => Phosphatidylglycerol (ditetradecanoyl, n-C14:0) + Phosphate  (cytosol)
   Genes: WP_091374504.1

17. Phosphatidylserine syntase (n-C14:0) (PSSA140)
   CDP-1,2-ditetradecanoylglycerol + L-Serine => CMP + H+ + Phosphatidylserine (ditetradecanoyl, n-C14:0)  (cytosol)
   Genes: WP_091373692.1

18. Phosphatidylserine decarboxylase (n-C14:0) (PSD140)
   H+ + Phosphatidylserine (ditetradecanoyl, n-C14:0) => CO2 + Phosphatidylethanolamine (ditetradecanoyl, n-C14:0)  (cytosol)
   Genes: WP_091379435.1

19. Acyl-(acyl carrier protein):phosphate acyltransferase (C14:1) (ACPPAT141)
   H+ + Phosphate + Cis-tetradec-7-enoyl-[acyl-carrier protein] (n-C14:1) => Acyl carrier protein + Tetradecanoyl-phosphate (n-C14:1)  (cytosol)
   Genes: WP_091378996.1

20. Acyl-phosphate:glycerol-3-phosphate acyltransferase (C14:1) (APG3PAT141)
   Glycerol 3-phosphate + Tetradecanoyl-phosphate (n-C14:1) => 1-tetradec-7-enoyl-sn-glycerol 3-phosphate + H+ + Phosphate  (cytosol)
   Genes: WP_091370800.1

21. 1-tetradec-7-enoyl-sn-glycerol 3-phosphate O-acyltransferase (n-C14:1) (AGPAT141), EC 2.3.1.51
   1-tetradec-7-enoyl-sn-glycerol 3-phosphate + Cis-tetradec-7-enoyl-[acyl-carrier protein] (n-C14:1) => Acyl carrier protein + 1,2-ditetradec-7-enoyl-sn-glycerol 3-phosphate  (cytosol)
   Genes: WP_091368031.1

22. CDP-diacylglycerol synthetase (n-C14:1) (DASYN141), EC 2.7.7.41
   CTP + H+ + 1,2-ditetradec-7-enoyl-sn-glycerol 3-phosphate => CDP-1,2-ditetradec-7-enoylglycerol + Diphosphate  (cytosol)
   Genes: WP_091379432.1

23. Phosphatidylglycerol synthase (n-C14:1) (PGSA141)
   CDP-1,2-ditetradec-7-enoylglycerol + Glycerol 3-phosphate => CMP + H+ + Phosphatidylglycerophosphate (ditetradec-7-enoyl, n-C14:1)  (cytosol)

24. Phosphatidylglycerol phosphate phosphatase (n-C14:1) (PGPP141)
   H2O + Phosphatidylglycerophosphate (ditetradec-7-enoyl, n-C14:1) => Phosphatidylglycerol (ditetradec-7-enoyl, n-C14:1) + Phosphate  (cytosol)
   Genes: WP_091374504.1

25. Phosphatidylserine syntase (n-C14:1) (PSSA141)
   CDP-1,2-ditetradec-7-enoylglycerol + L-Serine => CMP + H+ + Phosphatidylserine (ditetradec-7-enoyl, n-C14:1)  (cytosol)
   Genes: WP_091373692.1

26. Phosphatidylserine decarboxylase (n-C14:1) (PSD141)
   H+ + Phosphatidylserine (ditetradec-7-enoyl, n-C14:1) => CO2 + Phosphatidylethanolamine (ditetradec-7-enoyl, n-C14:1)  (cytosol)
   Genes: WP_091379435.1

27. Acyl-(acyl carrier protein):phosphate acyltransferase (C16:0) (ACPPAT160)
   H+ + Palmitoyl-ACP (n-C16:0ACP) + Phosphate => Acyl carrier protein + Hexadecanoyl-phosphate (n-C16:0)  (cytosol)
   Genes: WP_091378996.1

28. Acyl-phosphate:glycerol-3-phosphate acyltransferase (C16:0) (APG3PAT160)
   Glycerol 3-phosphate + Hexadecanoyl-phosphate (n-C16:0) => 1-hexadecanoyl-sn-glycerol 3-phosphate + H+ + Phosphate  (cytosol)
   Genes: WP_091370800.1

29. 1-hexadecanoyl-sn-glycerol 3-phosphate O-acyltransferase (n-C16:0) (AGPAT160), EC 2.3.1.51
   1-hexadecanoyl-sn-glycerol 3-phosphate + Palmitoyl-ACP (n-C16:0ACP) => Acyl carrier protein + 1,2-dihexadecanoyl-sn-glycerol 3-phosphate  (cytosol)
   Genes: WP_091368031.1 or WP_091374152.1 or WP_091380568.1

30. CDP-diacylglycerol synthetase (n-C16:0) (DASYN160), EC 2.7.7.41
   CTP + H+ + 1,2-dihexadecanoyl-sn-glycerol 3-phosphate => CDP-1,2-dihexadecanoylglycerol + Diphosphate  (cytosol)
   Genes: WP_091378625.1 or WP_091379432.1

31. CDPPT160
   CDP-1,2-dihexadecanoylglycerol + Myo-Inositol => CMP + H+ + Phosphatidyl 1D myo inositol  (cytosol)
   Genes: WP_091374514.1

32. Phosphatidylglycerol synthase (n-C16:0) (PGSA160), EC 2.7.8.5
   CDP-1,2-dihexadecanoylglycerol + Glycerol 3-phosphate => CMP + H+ + Phosphatidylglycerophosphate (dihexadecanoyl, n-C16:0)  (cytosol)

33. Phosphatidylglycerol phosphate phosphatase (n-C16:0) (PGPP160), EC 3.1.3.27
   H2O + Phosphatidylglycerophosphate (dihexadecanoyl, n-C16:0) => Phosphatidylglycerol (dihexadecanoyl, n-C16:0) + Phosphate  (cytosol)
   Genes: WP_091374504.1

34. Phosphatidylserine syntase (n-C16:0) (PSSA160), EC 2.7.8.8
   CDP-1,2-dihexadecanoylglycerol + L-Serine => CMP + H+ + Phosphatidylserine (dihexadecanoyl, n-C16:0)  (cytosol)
   Genes: WP_091373692.1

35. Phosphatidylserine decarboxylase (n-C16:0) (PSD160), EC 4.1.1.65
   H+ + Phosphatidylserine (dihexadecanoyl, n-C16:0) => CO2 + Phosphatidylethanolamine (dihexadecanoyl, n-C16:0)  (cytosol)
   Genes: WP_091379435.1

36. Phosphatidate phosphatase (n-C16:0) (PAPA160), EC 3.1.3.4
   H2O + 1,2-dihexadecanoyl-sn-glycerol 3-phosphate => 1,2-Diacyl-sn-glycerol (dihexadecanoyl, n-C16:0) + Phosphate  (cytosol)
   Genes: WP_091373598.1

37. Diacylglycerol kinase (n-C16:0) (DAGK160), EC 2.7.1.107
   1,2-Diacyl-sn-glycerol (dihexadecanoyl, n-C16:0) + ATP => ADP + H+ + 1,2-dihexadecanoyl-sn-glycerol 3-phosphate  (cytosol)
   Genes: WP_091379835.1

38. Acyl-(acyl carrier protein):phosphate acyltransferase (C16:1) (ACPPAT161)
   H+ + Cis-hexadec-9-enoyl-[acyl-carrier protein] (n-C16:1) + Phosphate => Acyl carrier protein + Hexadecanoyl-phosphate (n-C16:1)  (cytosol)
   Genes: WP_091378996.1

39. Acyl-phosphate:glycerol-3-phosphate acyltransferase (C16:1) (APG3PAT161)
   Glycerol 3-phosphate + Hexadecanoyl-phosphate (n-C16:1) => 1-hexadec-9-enoyl-sn-glycerol 3-phosphate + H+ + Phosphate  (cytosol)
   Genes: WP_091370800.1

40. 1-hexadec-7-enoyl-sn-glycerol 3-phosphate O-acyltransferase (n-C16:1) (AGPAT161), EC 2.3.1.51
   1-hexadec-9-enoyl-sn-glycerol 3-phosphate + Cis-hexadec-9-enoyl-[acyl-carrier protein] (n-C16:1) => Acyl carrier protein + 1,2-dihexadec-9-enoyl-sn-glycerol 3-phosphate  (cytosol)
   Genes: WP_091368031.1 or WP_091380568.1

41. CDP-diacylglycerol synthetase (n-C16:1) (DASYN161), EC 2.7.7.41
   CTP + H+ + 1,2-dihexadec-9-enoyl-sn-glycerol 3-phosphate => CDP-1,2-dihexadec-9-enoylglycerol + Diphosphate  (cytosol)
   Genes: WP_091378625.1 or WP_091379432.1

42. Phosphatidylglycerol synthase (n-C16:1) (PGSA161), EC 2.7.8.5
   CDP-1,2-dihexadec-9-enoylglycerol + Glycerol 3-phosphate => CMP + H+ + Phosphatidylglycerophosphate (dihexadec-9-enoyl, n-C16:1)  (cytosol)

43. Phosphatidylglycerol phosphate phosphatase (n-C16:1) (PGPP161), EC 3.1.3.27
   H2O + Phosphatidylglycerophosphate (dihexadec-9-enoyl, n-C16:1) => Phosphatidylglycerol (dihexadec-9-enoyl, n-C16:1) + Phosphate  (cytosol)
   Genes: WP_091374504.1

44. Phosphatidylserine syntase (n-C16:1) (PSSA161), EC 2.7.8.8
   CDP-1,2-dihexadec-9-enoylglycerol + L-Serine => CMP + H+ + Phosphatidylserine (dihexadec-9-enoyl, n-C16:1)  (cytosol)
   Genes: WP_091373692.1

45. Phosphatidylserine decarboxylase (n-C16:1) (PSD161), EC 4.1.1.65
   H+ + Phosphatidylserine (dihexadec-9-enoyl, n-C16:1) => CO2 + Phosphatidylethanolamine (dihexadec-9enoyl, n-C16:1)  (cytosol)
   Genes: WP_091379435.1

46. Acyl-(acyl carrier protein):phosphate acyltransferase (C18:0) (ACPPAT180)
   H+ + Octadecanoyl-ACP (n-C18:0ACP) + Phosphate => Acyl carrier protein + Octadecanoyl-phosphate (n-C18:0)  (cytosol)
   Genes: WP_091378996.1

47. Acyl-phosphate:glycerol-3-phosphate acyltransferase (C18:0) (APG3PAT180)
   Glycerol 3-phosphate + Octadecanoyl-phosphate (n-C18:0) => 1-octadecanoyl-sn-glycerol 3-phosphate + H+ + Phosphate  (cytosol)
   Genes: WP_091370800.1

48. 1-octadecanoyl-sn-glycerol 3-phosphate O-acyltransferase (n-C18:0) (AGPAT180), EC 2.3.1.51
   1-octadecanoyl-sn-glycerol 3-phosphate + Octadecanoyl-ACP (n-C18:0ACP) => Acyl carrier protein + 1,2-dioctadecanoyl-sn-glycerol 3-phosphate  (cytosol)
   Genes: WP_091368031.1 or WP_091380568.1

49. CDP-diacylglycerol synthetase (n-C18:0) (DASYN180), EC 2.7.7.41
   CTP + H+ + 1,2-dioctadecanoyl-sn-glycerol 3-phosphate => CDP-1,2-dioctadecanoylglycerol + Diphosphate  (cytosol)
   Genes: WP_091378625.1 or WP_091379432.1

50. Phosphatidylglycerol synthase (n-C18:0) (PGSA180), EC 2.7.8.5
   CDP-1,2-dioctadecanoylglycerol + Glycerol 3-phosphate => CMP + H+ + Phosphatidylglycerophosphate (dioctadecanoyl, n-C18:0)  (cytosol)

51. Phosphatidylglycerol phosphate phosphatase (n-C18:0) (PGPP180), EC 3.1.3.27
   H2O + Phosphatidylglycerophosphate (dioctadecanoyl, n-C18:0) => Phosphatidylglycerol (dioctadecanoyl, n-C18:0) + Phosphate  (cytosol)
   Genes: WP_091374504.1

52. Phosphatidylserine syntase (n-C18:0) (PSSA180), EC 2.7.8.8
   CDP-1,2-dioctadecanoylglycerol + L-Serine => CMP + H+ + Phosphatidylserine (dioctadecanoyl, n-C18:0)  (cytosol)
   Genes: WP_091373692.1

53. Phosphatidylserine decarboxylase (n-C18:0) (PSD180), EC 4.1.1.65
   H+ + Phosphatidylserine (dioctadecanoyl, n-C18:0) => CO2 + Phosphatidylethanolamine (dioctadecanoyl, n-C18:0)  (cytosol)
   Genes: WP_091379435.1

54. Acyl-(acyl carrier protein):phosphate acyltransferase (C18:1) (ACPPAT181)
   H+ + Cis-octadec-11-enoyl-[acyl-carrier protein] (n-C18:1) + Phosphate => Acyl carrier protein + Octadecanoyl-phosphate (n-C18:1)  (cytosol)
   Genes: WP_091378996.1

55. Acyl-phosphate:glycerol-3-phosphate acyltransferase (C18:1) (APG3PAT181)
   Glycerol 3-phosphate + Octadecanoyl-phosphate (n-C18:1) => 1-octadec-11-enoyl-sn-glycerol 3-phosphate + H+ + Phosphate  (cytosol)
   Genes: WP_091370800.1

56. 1-octadec-7-enoyl-sn-glycerol 3-phosphate O-acyltransferase (n-C18:1) (AGPAT181), EC 2.3.1.51
   1-octadec-11-enoyl-sn-glycerol 3-phosphate + Cis-octadec-11-enoyl-[acyl-carrier protein] (n-C18:1) => Acyl carrier protein + 1,2-dioctadec-11-enoyl-sn-glycerol 3-phosphate  (cytosol)
   Genes: WP_091368031.1 or WP_091380568.1

57. CDP-diacylglycerol synthetase (n-C18:1) (DASYN181), EC 2.7.7.41
   CTP + H+ + 1,2-dioctadec-11-enoyl-sn-glycerol 3-phosphate => CDP-1,2-dioctadec-11-enoylglycerol + Diphosphate  (cytosol)
   Genes: WP_091378625.1 or WP_091379432.1

58. Phosphatidylglycerol synthase (n-C18:1) (PGSA181), EC 2.7.8.5
   CDP-1,2-dioctadec-11-enoylglycerol + Glycerol 3-phosphate => CMP + H+ + Phosphatidylglycerophosphate (dioctadec-11-enoyl, n-C18:1)  (cytosol)

59. Phosphatidylglycerol phosphate phosphatase (n-C18:1) (PGPP181), EC 3.1.3.27
   H2O + Phosphatidylglycerophosphate (dioctadec-11-enoyl, n-C18:1) => Phosphatidylglycerol (dioctadec-11-enoyl, n-C18:1) + Phosphate  (cytosol)
   Genes: WP_091374504.1

60. Phosphatidylserine syntase (n-C18:1) (PSSA181), EC 2.7.8.8
   CDP-1,2-dioctadec-11-enoylglycerol + L-Serine => CMP + H+ + Phosphatidylserine (dioctadec-11-enoyl, n-C18:1)  (cytosol)
   Genes: WP_091373692.1

61. Phosphatidylserine decarboxylase (n-C18:1) (PSD181), EC 4.1.1.65
   H+ + Phosphatidylserine (dioctadec-11-enoyl, n-C18:1) => CO2 + Phosphatidylethanolamine (dioctadec-11-enoyl, n-C18:1)  (cytosol)
   Genes: WP_091379435.1

62. Diacylglycerol kinase (n-C14:0) (DAGK140)
   1,2-Diacyl-sn-glycerol (ditetradecanoyl, n-C14:0) + ATP => ADP + H+ + 1,2-ditetradecanoyl-sn-glycerol 3-phosphate  (cytosol)
   Genes: WP_091379835.1

63. Diacylglycerol kinase (n-C16:1) (DAGK161)
   1,2-Diacyl-sn-glycerol (dihexadec-9-enoyl, n-C16:1) + ATP => ADP + H+ + 1,2-dihexadec-9-enoyl-sn-glycerol 3-phosphate  (cytosol)
   Genes: WP_091379835.1

64. Diacylglycerol kinase (n-C18:1) (DAGK181)
   1,2-Diacyl-sn-glycerol (dioctadec-11-enoyl, n-C18:1) + ATP => ADP + H+ + 1,2-dioctadec-11-enoyl-sn-glycerol 3-phosphate  (cytosol)
   Genes: WP_091379835.1

65. Glycerophosphodiester phosphodiesterase (Glycerophosphoethanolamine) (GPDDA2), EC 3.1.4.46
   Sn-Glycero-3-phosphoethanolamine + H2O => Ethanolamine + Glycerol 3-phosphate + H+  (cytosol)
   Genes: WP_091371246.1

66. Glycerol-3-phosphate acyltransferase (C12:0) (G3PAT120), EC 2.3.1.15
   Dodecanoyl-ACP (n-C12:0ACP) + Glycerol 3-phosphate => 1-dodecanoyl-sn-glycerol 3-phosphate + Acyl carrier protein  (cytosol)
   Genes: WP_091378996.1

67. Glycerol-3-phosphate acyltransferase (C14:0) (G3PAT140), EC 2.3.1.15
   Glycerol 3-phosphate + Myristoyl-ACP (n-C14:0ACP) => 1-tetradecanoyl-sn-glycerol 3-phosphate + Acyl carrier protein  (cytosol)
   Genes: WP_091378996.1

68. Glycerol-3-phosphate acyltransferase (C16:0) (G3PAT160), EC 2.3.1.15
   Glycerol 3-phosphate + Palmitoyl-ACP (n-C16:0ACP) => 1-hexadecanoyl-sn-glycerol 3-phosphate + Acyl carrier protein  (cytosol)
   Genes: WP_091370800.1 or WP_091378996.1

69. Glycerol-3-phosphate acyltransferase (C16:1) (G3PAT161), EC 2.3.1.15
   Glycerol 3-phosphate + Cis-hexadec-9-enoyl-[acyl-carrier protein] (n-C16:1) => 1-hexadec-9-enoyl-sn-glycerol 3-phosphate + Acyl carrier protein  (cytosol)
   Genes: WP_091370800.1 or WP_091378996.1

70. Glycerol-3-phosphate acyltransferase (C18:0) (G3PAT180), EC 2.3.1.15
   Glycerol 3-phosphate + Octadecanoyl-ACP (n-C18:0ACP) => 1-octadecanoyl-sn-glycerol 3-phosphate + Acyl carrier protein  (cytosol)
   Genes: WP_091370800.1 or WP_091378996.1

71. Glycerol-3-phosphate acyltransferase (C18:1) (G3PAT181), EC 2.3.1.15
   Glycerol 3-phosphate + Cis-octadec-11-enoyl-[acyl-carrier protein] (n-C18:1) => 1-octadec-11-enoyl-sn-glycerol 3-phosphate + Acyl carrier protein  (cytosol)
   Genes: WP_091370800.1 or WP_091378996.1

72. Glycerol-3-phosphate dehydrogenase (NAD) (G3PD1), EC 1.1.1.94
   Glycerol 3-phosphate + NAD+ <=> Dihydroxyacetone phosphate + H+ + NADH  (cytosol)
   Genes: WP_091367896.1

73. Glycerophosphodiester phosphodiesterase (Glycerophosphoglycerol) (GPDDA4), EC 3.1.4.46
   Glycerophosphoglycerol + H2O => Glycerol + Glycerol 3-phosphate + H+  (cytosol)
   Genes: WP_091371246.1

74. Phosphatidate phosphatase (periplasmic, n-C14:0) (PAPA140pp)
   H2O + 1,2-ditetradecanoyl-sn-glycerol 3-phosphate => 1,2-Diacyl-sn-glycerol (ditetradecanoyl, n-C14:0) + Phosphate  (periplasm)

75. Phosphatidate phosphatase (periplasmic, n-C16:0) (PAPA160pp), EC 3.1.3.4
   H2O + 1,2-dihexadecanoyl-sn-glycerol 3-phosphate => 1,2-Diacyl-sn-glycerol (dihexadecanoyl, n-C16:0) + Phosphate  (periplasm)

76. Phosphatidylglycerol phosphate phosphatase (periplasm, n-C14:0) (PGPP120pp), EC 3.1.3.27
   H2O + Phosphatidylglycerophosphate (didodecanoyl, n-C12:0) => Phosphatidylglycerol (didodecanoyl, n-C12:0) + Phosphate  (periplasm)
   Genes: WP_091374504.1

77. Phospholipase A2 (phosphatidylglycerol, n-C12:0) (periplasm) (PLIPA2G120pp)
   H2O + Phosphatidylglycerol (didodecanoyl, n-C12:0) => 1-Acyl-sn-glycero-3-phosphoglycerol (n-C12:0) + Dodecanoate (n-C12:0) + H+  (periplasm)

78. Lysophospholipase L1 (2-acylglycerophosphoglycerol, n-C12:0) (periplasm) (LPLIPAL1G120pp)
   1-Acyl-sn-glycero-3-phosphoglycerol (n-C12:0) + H2O => Dodecanoate (n-C12:0) + Glycerophosphoglycerol + H+  (periplasm)
   Genes: WP_091371592.1

79. Phosphatidylglycerol phosphate phosphatase (periplasm, n-C14:0) (PGPP140pp)
   H2O + Phosphatidylglycerophosphate (ditetradecanoyl, n-C14:0) => Phosphatidylglycerol (ditetradecanoyl, n-C14:0) + Phosphate  (periplasm)
   Genes: WP_091374504.1

80. Phospholipase A2 (phosphatidylglycerol, n-C14:0) (periplasm) (PLIPA2G140pp)
   H2O + Phosphatidylglycerol (ditetradecanoyl, n-C14:0) => 1-Acyl-sn-glycero-3-phosphoglycerol (n-C14:0) + H+ + Tetradecanoate (n-C14:0)  (periplasm)

81. Lysophospholipase L1 (2-acylglycerophosphoglycerol, n-C14:0) (periplasm) (LPLIPAL1G140pp)
   1-Acyl-sn-glycero-3-phosphoglycerol (n-C14:0) + H2O => Glycerophosphoglycerol + H+ + Tetradecanoate (n-C14:0)  (periplasm)
   Genes: WP_091371592.1

82. Phosphatidylglycerol phosphate phosphatase (periplasm, n-C14:1) (PGPP141pp)
   H2O + Phosphatidylglycerophosphate (ditetradec-7-enoyl, n-C14:1) => Phosphatidylglycerol (ditetradec-7-enoyl, n-C14:1) + Phosphate  (periplasm)
   Genes: WP_091374504.1

83. Phospholipase A2 (phosphatidylglycerol, n-C14:1) (periplasm) (PLIPA2G141pp)
   H2O + Phosphatidylglycerol (ditetradec-7-enoyl, n-C14:1) => 1-Acyl-sn-glycero-3-phosphoglycerol (n-C14:1) + H+ + Tetradecenoate (n-C14:1)  (periplasm)

84. Lysophospholipase L1 (2-acylglycerophosphoglycerol, n-C14:1) (periplasm) (LPLIPAL1G141pp)
   1-Acyl-sn-glycero-3-phosphoglycerol (n-C14:1) + H2O => Glycerophosphoglycerol + H+ + Tetradecenoate (n-C14:1)  (periplasm)
   Genes: WP_091371592.1

85. Phosphatidylglycerol phosphate phosphatase (periplasm, n-C16:0) (PGPP160pp), EC 3.1.3.27
   H2O + Phosphatidylglycerophosphate (dihexadecanoyl, n-C16:0) => Phosphatidylglycerol (dihexadecanoyl, n-C16:0) + Phosphate  (periplasm)
   Genes: WP_091374504.1

86. Phospholipase A2 (phosphatidylglycerol, n-C16:0) (periplasm) (PLIPA2G160pp)
   H2O + Phosphatidylglycerol (dihexadecanoyl, n-C16:0) => 1-Acyl-sn-glycero-3-phosphoglycerol (n-C16:0) + H+ + Hexadecanoate (n-C16:0)  (periplasm)

87. Lysophospholipase L1 (2-acylglycerophosphoglycerol, n-C16:0) (periplasm) (LPLIPAL1G160pp)
   1-Acyl-sn-glycero-3-phosphoglycerol (n-C16:0) + H2O => Glycerophosphoglycerol + H+ + Hexadecanoate (n-C16:0)  (periplasm)
   Genes: WP_091371592.1

88. Phosphatidylglycerol phosphate phosphatase (periplasm, n-C16:1) (PGPP161pp), EC 3.1.3.27
   H2O + Phosphatidylglycerophosphate (dihexadec-9-enoyl, n-C16:1) => Phosphatidylglycerol (dihexadec-9-enoyl, n-C16:1) + Phosphate  (periplasm)
   Genes: WP_091374504.1

89. Cardiolipin synthase (periplasmic, n-C16:1) (CLPNS161pp)
   2 Phosphatidylglycerol (dihexadec-9-enoyl, n-C16:1) <=> Cardiolipin (tetrahexadec-9-enoyl, n-C16:1) + Glycerol  (periplasm)

90. Cardiolipin hydrolase (periplasm, n-C16:1) (CLPNH161pp)
   Cardiolipin (tetrahexadec-9-enoyl, n-C16:1) + H2O => H+ + 1,2-dihexadec-9-enoyl-sn-glycerol 3-phosphate + Phosphatidylglycerol (dihexadec-9-enoyl, n-C16:1)  (periplasm)

91. Phosphatidate phosphatase (periplasmic, n-C16:1) (PAPA161pp)
   H2O + 1,2-dihexadec-9-enoyl-sn-glycerol 3-phosphate => 1,2-Diacyl-sn-glycerol (dihexadec-9-enoyl, n-C16:1) + Phosphate  (periplasm)

92. Phospholipase A2 (phosphatidate, n-C16:1) (periplasm) (PLIPA2A161pp)
   H2O + 1,2-dihexadec-9-enoyl-sn-glycerol 3-phosphate => 1-hexadec-9-enoyl-sn-glycerol 3-phosphate + H+ + Hexadecenoate (n-C16:1)  (periplasm)

93. Lysophospholipase L1 (2-acylglycerophosphotidate, n-C16:1) (periplasm) (LPLIPAL1A161pp)
   1-hexadec-9-enoyl-sn-glycerol 3-phosphate + H2O => Glycerol 3-phosphate + H+ + Hexadecenoate (n-C16:1)  (periplasm)
   Genes: WP_091371592.1

94. Phospholipase A2 (phosphatidylglycerol, n-C16:1) (periplasm) (PLIPA2G161pp)
   H2O + Phosphatidylglycerol (dihexadec-9-enoyl, n-C16:1) => 1-Acyl-sn-glycero-3-phosphoglycerol (n-C16:1) + H+ + Hexadecenoate (n-C16:1)  (periplasm)

95. Lysophospholipase L1 (2-acylglycerophosphoglycerol, n-C16:1) (periplasm) (LPLIPAL1G161pp)
   1-Acyl-sn-glycero-3-phosphoglycerol (n-C16:1) + H2O => Glycerophosphoglycerol + H+ + Hexadecenoate (n-C16:1)  (periplasm)
   Genes: WP_091371592.1

96. Cardiolipin synthase (periplasmic, n-C18:1) (CLPNS181pp)
   2 Phosphatidylglycerol (dioctadec-11-enoyl, n-C18:1) <=> Cardiolipin (tetraoctadec-11-enoyl, n-C18:1) + Glycerol  (periplasm)

97. Cardiolipin hydrolase (periplasm, n-C18:1) (CLPNH181pp)
   Cardiolipin (tetraoctadec-11-enoyl, n-C18:1) + H2O => H+ + 1,2-dioctadec-11-enoyl-sn-glycerol 3-phosphate + Phosphatidylglycerol (dioctadec-11-enoyl, n-C18:1)  (periplasm)

98. Phosphatidate phosphatase (periplasmic, n-C18:1) (PAPA181pp)
   H2O + 1,2-dioctadec-11-enoyl-sn-glycerol 3-phosphate => 1,2-Diacyl-sn-glycerol (dioctadec-11-enoyl, n-C18:1) + Phosphate  (periplasm)

99. Phospholipase A2 (phosphatidate, n-C18:1) (periplasm) (PLIPA2A181pp)
   H2O + 1,2-dioctadec-11-enoyl-sn-glycerol 3-phosphate => 1-octadec-11-enoyl-sn-glycerol 3-phosphate + H+ + Octadecenoate (n-C18:1)  (periplasm)

100. Lysophospholipase L1 (2-acylglycerophosphotidate, n-C18:1) (periplasm) (LPLIPAL1A181pp)
   1-octadec-11-enoyl-sn-glycerol 3-phosphate + H2O => Glycerol 3-phosphate + H+ + Octadecenoate (n-C18:1)  (periplasm)
   Genes: WP_091371592.1

101. Phospholipase A2 (phosphatidylglycerol, n-C18:1) (periplasm) (PLIPA2G181pp)
   H2O + Phosphatidylglycerol (dioctadec-11-enoyl, n-C18:1) => 1-Acyl-sn-glycero-3-phosphoglycerol (n-C18:1) + H+ + Octadecenoate (n-C18:1)  (periplasm)

102. Lysophospholipase L1 (2-acylglycerophosphoglycerol, n-C18:1) (periplasm) (LPLIPAL1G181pp)
   1-Acyl-sn-glycero-3-phosphoglycerol (n-C18:1) + H2O => Glycerophosphoglycerol + H+ + Octadecenoate (n-C18:1)  (periplasm)
   Genes: WP_091371592.1

103. Phosphatidylglycerol phosphate phosphatase (periplasm, n-C18:0) (PGPP180pp), EC 3.1.3.27
   H2O + Phosphatidylglycerophosphate (dioctadecanoyl, n-C18:0) => Phosphatidylglycerol (dioctadecanoyl, n-C18:0) + Phosphate  (periplasm)
   Genes: WP_091374504.1

104. Phospholipase A2 (phosphatidylglycerol, n-C18:0) (periplasm) (PLIPA2G180pp)
   H2O + Phosphatidylglycerol (dioctadecanoyl, n-C18:0) => 1-Acyl-sn-glycero-3-phosphoglycerol (n-C18:0) + H+ + Octadecanoate (n-C18:0)  (periplasm)

105. Lysophospholipase L1 (2-acylglycerophosphoglycerol, n-C18:0) (periplasm) (LPLIPAL1G180pp)
   1-Acyl-sn-glycero-3-phosphoglycerol (n-C18:0) + H2O => Glycerophosphoglycerol + H+ + Octadecanoate (n-C18:0)  (periplasm)
   Genes: WP_091371592.1

106. Phosphatidylglycerol phosphate phosphatase (periplasm, n-C18:1) (PGPP181pp), EC 3.1.3.27
   H2O + Phosphatidylglycerophosphate (dioctadec-11-enoyl, n-C18:1) => Phosphatidylglycerol (dioctadec-11-enoyl, n-C18:1) + Phosphate  (periplasm)
   Genes: WP_091374504.1

107. Phospholipase A2 (phosphatidate, n-C12:0) (periplasm) (PLIPA2A120pp), EC 3.1.1.4
   H2O + 1,2-didodecanoyl-sn-glycerol 3-phosphate => 1-dodecanoyl-sn-glycerol 3-phosphate + Dodecanoate (n-C12:0) + H+  (periplasm)

108. Lysophospholipase L1 (2-acylglycerophosphotidate, n-C12:0) (periplasm) (LPLIPAL1A120pp), EC 3.1.1.5
   1-dodecanoyl-sn-glycerol 3-phosphate + H2O => Dodecanoate (n-C12:0) + Glycerol 3-phosphate + H+  (periplasm)
   Genes: WP_091371592.1

109. Phospholipase A2 (phosphatidate, n-C14:1) (periplasm) (PLIPA2A141pp), EC 3.1.1.4
   H2O + 1,2-ditetradec-7-enoyl-sn-glycerol 3-phosphate => 1-tetradec-7-enoyl-sn-glycerol 3-phosphate + H+ + Tetradecenoate (n-C14:1)  (periplasm)

110. Lysophospholipase L1 (2-acylglycerophosphotidate, n-C14:1) (periplasm) (LPLIPAL1A141pp), EC 3.1.1.5
   1-tetradec-7-enoyl-sn-glycerol 3-phosphate + H2O => Glycerol 3-phosphate + H+ + Tetradecenoate (n-C14:1)  (periplasm)
   Genes: WP_091371592.1

111. Phospholipase A2 (phosphatidate, n-C18:0) (periplasm) (PLIPA2A180pp), EC 3.1.1.4
   H2O + 1,2-dioctadecanoyl-sn-glycerol 3-phosphate => 1-octadecanoyl-sn-glycerol 3-phosphate + H+ + Octadecanoate (n-C18:0)  (periplasm)

112. Lysophospholipase L1 (2-acylglycerophosphotidate, n-C18:0) (periplasm) (LPLIPAL1A180pp), EC 3.1.1.5
   1-octadecanoyl-sn-glycerol 3-phosphate + H2O => Glycerol 3-phosphate + H+ + Octadecanoate (n-C18:0)  (periplasm)
   Genes: WP_091371592.1

113. Phospholipase A2 (phosphatidylethanolamine, n-C12:0) (periplasm) (PLIPA2E120pp)
   H2O + Phosphatidylethanolamine (didodecanoyl, n-C12:0) => 1-Acyl-sn-glycero-3-phosphoethanolamine (n-C12:0) + Dodecanoate (n-C12:0) + H+  (periplasm)

114. Lysophospholipase L1 (2-acylglycerophosphoethanolamine, n-C12:0) (periplasm) (LPLIPAL1E120pp)
   1-Acyl-sn-glycero-3-phosphoethanolamine (n-C12:0) + H2O => Dodecanoate (n-C12:0) + Sn-Glycero-3-phosphoethanolamine + H+  (periplasm)
   Genes: WP_091371592.1

115. Phospholipase A2 (phosphatidylethanolamine, n-C14:0) (periplasm) (PLIPA2E140pp)
   H2O + Phosphatidylethanolamine (ditetradecanoyl, n-C14:0) => 1-Acyl-sn-glycero-3-phosphoethanolamine (n-C14:0) + H+ + Tetradecanoate (n-C14:0)  (periplasm)

116. Lysophospholipase L1 (2-acylglycerophosphoethanolamine, n-C14:0) (periplasm) (LPLIPAL1E140pp)
   1-Acyl-sn-glycero-3-phosphoethanolamine (n-C14:0) + H2O => Sn-Glycero-3-phosphoethanolamine + H+ + Tetradecanoate (n-C14:0)  (periplasm)
   Genes: WP_091371592.1

117. Phospholipase A2 (phosphatidylethanolamine, n-C14:1) (periplasm) (PLIPA2E141pp)
   H2O + Phosphatidylethanolamine (ditetradec-7-enoyl, n-C14:1) => 1-Acyl-sn-glycero-3-phosphoethanolamine (n-C14:1) + H+ + Tetradecenoate (n-C14:1)  (periplasm)

118. Lysophospholipase L1 (2-acylglycerophosphoethanolamine, n-C14:1) (periplasm) (LPLIPAL1E141pp)
   1-Acyl-sn-glycero-3-phosphoethanolamine (n-C14:1) + H2O => Sn-Glycero-3-phosphoethanolamine + H+ + Tetradecenoate (n-C14:1)  (periplasm)
   Genes: WP_091371592.1

119. Phospholipase A2 (phosphatidylethanolamine, n-C16:0) (periplasm) (PLIPA2E160pp)
   H2O + Phosphatidylethanolamine (dihexadecanoyl, n-C16:0) => 1-Acyl-sn-glycero-3-phosphoethanolamine (n-C16:0) + H+ + Hexadecanoate (n-C16:0)  (periplasm)

120. Lysophospholipase L1 (2-acylglycerophosphoethanolamine, n-C16:0) (periplasm) (LPLIPAL1E160pp)
   1-Acyl-sn-glycero-3-phosphoethanolamine (n-C16:0) + H2O => Sn-Glycero-3-phosphoethanolamine + H+ + Hexadecanoate (n-C16:0)  (periplasm)
   Genes: WP_091371592.1

121. Phospholipase A2 (phosphatidylethanolamine, n-C16:1) (periplasm) (PLIPA2E161pp)
   H2O + Phosphatidylethanolamine (dihexadec-9enoyl, n-C16:1) => 1-Acyl-sn-glycero-3-phosphoethanolamine (n-C16:1) + H+ + Hexadecenoate (n-C16:1)  (periplasm)

122. Lysophospholipase L1 (2-acylglycerophosphoethanolamine, n-C16:1) (periplasm) (LPLIPAL1E161pp)
   1-Acyl-sn-glycero-3-phosphoethanolamine (n-C16:1) + H2O => Sn-Glycero-3-phosphoethanolamine + H+ + Hexadecenoate (n-C16:1)  (periplasm)
   Genes: WP_091371592.1

123. Phospholipase A2 (phosphatidylethanolamine, n-C18:0) (periplasm) (PLIPA2E180pp)
   H2O + Phosphatidylethanolamine (dioctadecanoyl, n-C18:0) => 1-Acyl-sn-glycero-3-phosphoethanolamine (n-C18:0) + H+ + Octadecanoate (n-C18:0)  (periplasm)

124. Lysophospholipase L1 (2-acylglycerophosphoethanolamine, n-C18:0) (periplasm) (LPLIPAL1E180pp)
   1-Acyl-sn-glycero-3-phosphoethanolamine (n-C18:0) + H2O => Sn-Glycero-3-phosphoethanolamine + H+ + Octadecanoate (n-C18:0)  (periplasm)
   Genes: WP_091371592.1

125. Phospholipase A2 (phosphatidylethanolamine, n-C18:1) (periplasm) (PLIPA2E181pp)
   H2O + Phosphatidylethanolamine (dioctadec-11-enoyl, n-C18:1) => 1-Acyl-sn-glycero-3-phosphoethanolamine (n-C18:1) + H+ + Octadecenoate (n-C18:1)  (periplasm)

126. Lysophospholipase L1 (2-acylglycerophosphoethanolamine, n-C18:1) (periplasm) (LPLIPAL1E181pp)
   1-Acyl-sn-glycero-3-phosphoethanolamine (n-C18:1) + H2O => Sn-Glycero-3-phosphoethanolamine + H+ + Octadecenoate (n-C18:1)  (periplasm)
   Genes: WP_091371592.1